A KEGG organism pathway
Organism: Laccaria bicolor (Eukaryotes > Fungi > Basidiomycetes > Agaricomycetes)
Derived from the reference map by orthology, which does not show that the pathway is active here.

Genes:
* LACBIDRAFT_185417: hypothetical protein [K04646]
* LACBIDRAFT_186956: hypothetical protein [K11824]
* LACBIDRAFT_187666: hypothetical protein [K11825]
* LACBIDRAFT_295294: hypothetical protein [K11826]
* LACBIDRAFT_190033: hypothetical protein [K11827]
* LACBIDRAFT_297192: hypothetical protein [K12397]
* LACBIDRAFT_312029: hypothetical protein [K12398]
* LACBIDRAFT_147555: hypothetical protein [K12399]
* LACBIDRAFT_305532: hypothetical protein [K12391]
* LACBIDRAFT_291101: hypothetical protein [K12392]
* LACBIDRAFT_252526: hypothetical protein [K12393]
* LACBIDRAFT_311866: hypothetical protein [K12394]
* LACBIDRAFT_296456: hypothetical protein [K12400]
* LACBIDRAFT_144177: hypothetical protein [K12404]
* LACBIDRAFT_144317: hypothetical protein [K12404]
* LACBIDRAFT_317134: hypothetical protein [K12389]
* LACBIDRAFT_325288: hypothetical protein [K12389]
* LACBIDRAFT_186664: hypothetical protein [K18467]
* LACBIDRAFT_250191: hypothetical protein [K18468]
* LACBIDRAFT_173065: hypothetical protein [K18466]
* LACBIDRAFT_241531: hypothetical protein [K07897; EC 3.6.5.2]
* LACBIDRAFT_300861: hypothetical protein [K07897; EC 3.6.5.2]
* LACBIDRAFT_189496: hypothetical protein [K02145; EC 7.1.2.2]
* LACBIDRAFT_182825: hypothetical protein [K02147]
* LACBIDRAFT_181261: hypothetical protein [K02148]
* LACBIDRAFT_306144: hypothetical protein [K02149]
* LACBIDRAFT_192197: hypothetical protein [K02150]
* LACBIDRAFT_181240: hypothetical protein [K02151]
* LACBIDRAFT_149931: hypothetical protein [K02152]
* LACBIDRAFT_316108: hypothetical protein [K02144]
* LACBIDRAFT_189552: hypothetical protein [K02154]
* LACBIDRAFT_189259: hypothetical protein [K03661]
* LACBIDRAFT_148745: hypothetical protein [K02155]
* LACBIDRAFT_188374: hypothetical protein [K02155]
* LACBIDRAFT_300556: vacuolar ATP synthase subunit d [K02146]
* LACBIDRAFT_309140: hypothetical protein [K02146]
* LACBIDRAFT_318057: hypothetical protein [K02153]
* LACBIDRAFT_301010: hypothetical protein [K24155]
* LACBIDRAFT_308803: hypothetical protein [K24738]
* LACBIDRAFT_399519: VAMP/synaptobrevin-like protein [K08515]
* LACBIDRAFT_245262: hypothetical protein [K07955]
* LACBIDRAFT_251110: hypothetical protein [K20179]
* LACBIDRAFT_190662: vacuolar assembling/sorting protein VPS16 [K20180]
* LACBIDRAFT_228107: hypothetical protein [K20181]
* LACBIDRAFT_235177: hypothetical protein [K20183]
* LACBIDRAFT_311221: vacuolar assembling protein VPS41 [K20184]
* LACBIDRAFT_242724: hypothetical protein [K07204]
* LACBIDRAFT_306197: hypothetical protein [K11137]
* LACBIDRAFT_320828: hypothetical protein [K20403]
* LACBIDRAFT_306179: hypothetical protein [K16185]
* LACBIDRAFT_235071: hypothetical protein [K16186]
* LACBIDRAFT_184407: hypothetical protein [K22913; EC 3.1.3.-]
* LACBIDRAFT_295403: hypothetical protein [K00921; EC 2.7.1.150]
* LACBIDRAFT_301255: hypothetical protein [K00921; EC 2.7.1.150]
* LACBIDRAFT_187569: hypothetical protein [K12385]
* LACBIDRAFT_186942: vacuolar protein sorting-associated protein 13 [K19525]
* LACBIDRAFT_300543: hypothetical protein [K20456]
* LACBIDRAFT_335212: hypothetical protein [K20456]
* LACBIDRAFT_309650: hypothetical protein [K15014]
* LbPR_S3 (LACBIDRAFT_189535): serine carboxypeptidase [K13289; EC 3.4.16.5]
* LbPR_S2 (LACBIDRAFT_295014): serine carboxypeptidase [K13289; EC 3.4.16.5]
* LbPR_A11 (LACBIDRAFT_144077): aspartic peptidase A1 [K01379; EC 3.4.23.5]
* LbPR_A1 (LACBIDRAFT_302848): aspartic peptidase A1 [K01379; EC 3.4.23.5]
* LACBIDRAFT_314168: hypothetical protein [K01379; EC 3.4.23.5]
* PR_A2 (LACBIDRAFT_324403): aspartic peptidase A1 [K01379; EC 3.4.23.5]
* LACBIDRAFT_185466: hypothetical protein [K01279; EC 3.4.14.9]
* LACBIDRAFT_191088: hypothetical protein [K01279; EC 3.4.14.9]
* LACBIDRAFT_248220: hypothetical protein [K01279; EC 3.4.14.9]
* LACBIDRAFT_301946: hypothetical protein [K01279; EC 3.4.14.9]
* LACBIDRAFT_381800: aorsin endoprotease precursor [K01279; EC 3.4.14.9]
* LACBIDRAFT_182604: glycoside hydrolase family 20 protein [K12373; EC 3.2.1.52]
* LACBIDRAFT_188914: glycoside hydrolase family 2 protein [K01192; EC 3.2.1.25]
* LACBIDRAFT_247150: glycoside hydrolase family 2 protein [K01192; EC 3.2.1.25]
* LACBIDRAFT_231930: hypothetical protein [K01052; EC 3.1.1.13]
* LACBIDRAFT_251443: hypothetical protein [K01052; EC 3.1.1.13]
* LACBIDRAFT_235422: hypothetical protein [K12350; EC 3.1.4.12]
* LACBIDRAFT_254624: hypothetical protein [K28941; EC 3.4.23.29]
* LbPR_A3 (LACBIDRAFT_310997): aspartic peptidase A1 [K28941; EC 3.4.23.29]

Name of this pathway: Lysosome - Laccaria bicolor
KEGG pathway lbc04142
Class: Cellular Processes > Transport and catabolism
